Lipoprotein biosynthesis (diacylglyceryl transfer) in Pseudoxanthomonas indica

Class: Protein modification. Proteins placed by automatic annotation (unreviewed entries).

Member: phosphatidylglycerol--prolipoprotein diacylglyceryl transferase (EC 2.5.1.145). Genes: lgt (SAMN06296058_2582, A0A1T5LJ52)
  L-cysteinyl-[prolipoprotein] + a 1,2-diacyl-sn-glycero-3-phospho-(1'-sn-glycerol) = an S-1,2-diacyl-sn-glyceryl-L-cysteinyl-[prolipoprotein] + sn-glycerol 1-phosphate + H(+) [RHEA:56712]
